Organism: Chenopodium quinoa
Source: MapMan bin assignment (PLAZA 5.0)

Genes assigned to this bin (2):
- LOC110731263 (transcription initiation factor IIF subunit alpha-like)
- AUR62012783

MapMan bin: RNA biosynthesis > RNA polymerase II-dependent transcription > transcription initiation > TFIIf basal transcription factor heterodimer > subunit alpha
Identifier: 15.3.3.4.1
Parent bin: RNA biosynthesis > RNA polymerase II-dependent transcription > transcription initiation > TFIIf basal transcription factor heterodimer
